Fatty acid metabolism in Eudyptula minor

Class: Lipid metabolism. Proteins placed by automatic annotation (unreviewed entries).

Member: palmitoyl-CoA hydrolase (EC 3.1.2.2). Genes: Acot11 (FQV19_0005743, A0A8J4JDL0)
  hexadecanoyl-CoA + H2O = hexadecanoate + CoA + H(+) [RHEA:16645]
  tetradecanoyl-CoA + H2O = tetradecanoate + CoA + H(+) [RHEA:40119]
  dodecanoyl-CoA + H2O = dodecanoate + CoA + H(+) [RHEA:30135]
  butanoyl-CoA + H2O = butanoate + CoA + H(+) [RHEA:40111]
Member. Genes: ACOT12 (FQV19_0016846, A0A8J4NC23)
  butanoyl-CoA + H2O = butanoate + CoA + H(+) [RHEA:40111]
Other members. Genes: FQV19_0000252 (A0A8J4IZ07)
